A KEGG organism pathway
Organism: Microcebus murinus (gray mouse lemur) (Eukaryotes > Animals > Mammals > Primates)
The steps and any description are KEGG's general ones. This genome's genes are matched to them by orthology.

Interactions and regulation (reference wiring, genes placed by orthology)
  Key: -> activation, -| inhibition, => induced expression, =| repressed expression, --- binding, -+- dissociation, ..> indirect effect, -/- lost interaction, ... state change.
  CRH -> CRHR1/CRHR2
  CRHR1/CRHR2 -> GNAS/105874520 [GNAS]
  GNAS/105874520 [GNAS] -> ADCY1 group (ADCY1, ADCY2, ADCY3, ADCY4, ADCY5, ADCY6, ADCY7, ADCY8, ADCY9)
  ADCY1 group -> 3',5'-Cyclic AMP
  3',5'-Cyclic AMP -> PRKACB/PRKACA
  PRKACB/PRKACA -> CACNA1C group (CACNA1C, CACNA1D, CACNA1F, CACNA1S)
  PRKACB/PRKACA -> RAP1A/RAP1B; CREB1 group (CREB1, ATF2, ATF4, CREB3L2, CREB3L3, CREB3, CREB3L1, CREB3L4, CREB5, ATF6B) (phosphorylation)
  RAP1A/RAP1B -> BRAF
  BRAF -> MAP2K1/MAP2K2 (phosphorylation)
  MAP2K1/MAP2K2 -> MAPK6/MAPK3/MAPK1 (phosphorylation)
  MAPK6/MAPK3/MAPK1 -> NR4A1 (phosphorylation)
  NR4A1 => POMC
  CREB1 group => POMC
  the complex of MEN1 + ASH2L group (ASH2L, RBBP5, WDR5B, WDR5, KMT2A, KMT2D) => CDKN2C; CDKN2B; 105874194 [CDKN2A]; CDKN1B
  105874194 [CDKN2A] -| the complex of CCND1 + CDK4/CDK6
  the complex of CCND1 + CDK4/CDK6 phosphorylates RB1
  RB1 -/- E2F1/E2F2/E2F3
  CDKN2B -| the complex of CCND1 + CDK4/CDK6
  CDKN2C -| the complex of CCND1 + CDK4/CDK6
  CDKN1B -| the complex of CDK2 + CCNE2/CCNE1
  the complex of CDK2 + CCNE2/CCNE1 phosphorylates RB1
  RASD1 -/- GNAI3/GNAI2/GNAI1
  GNAI3/GNAI2/GNAI1 -| ADCY1 group
  Calcium cation -> CAMK2B group (CAMK2B, CAMK2G, CAMK2D, CAMK2A)
  CAMK2B group -> RAP1A/RAP1B
  2,3,7,8-Tetrachlorodibenzodioxin --- the complex of AHR + AIP/AIPL1
  the complex of AHR + ARNT => CDKN1B
  CDKN1A -| the complex of CDK2 + CCNE2/CCNE1
  USP8 -> EGFR
  EGFR -> MAPK6/MAPK3/MAPK1 (indirect effect)
  POMC -> the complex of MRAP + MC2R
  AGT -> AGTR1
  AGTR1 -> GNAQ/GNA11
  GNAQ/GNA11 -> PLCB1 group (PLCB1, PLCB2, PLCB3, PLCB4)
  PLCB1 group -> D-myo-Inositol 1,4,5-trisphosphate
  D-myo-Inositol 1,4,5-trisphosphate -> ITPR1/ITPR2/ITPR3
  MC2R -> GNAS/105874520 [GNAS]
  PRKACB/PRKACA -| KCNK2
  PRKACB/PRKACA -> NR5A1; NR4A1; SP1; PBX1; CREB1 group
  NR5A1 => CYP17A1; STAR; NCEH1
  CREB1 group => STAR; CYP17A1; NCEH1
  PBX1 => CYP17A1; STAR; NCEH1
  SP1 => CYP17A1; STAR; NCEH1
  NR4A1 => CYP17A1; STAR; NCEH1
  Calcium cation -| KCNK2
  WNT2 group (WNT2, WNT2B, WNT3, WNT4, WNT5B, WNT5A, WNT6, WNT7A, WNT7B, WNT8A, WNT8B, WNT9A, WNT9B, WNT10A, WNT10B, WNT11, WNT16, WNT1) -> FZD7 group (FZD7, FZD1, FZD2, FZD3, FZD4, FZD5, FZD8, FZD6, FZD9, FZD10)
  FZD7 group -> DVL3/DVL1/DVL2
  DVL3/DVL1/DVL2 -| GSK3B
  GSK3B -| the complex of APC2/APC + AXIN1/AXIN2 + CTNNB1 (phosphorylation)
  the complex of APC2/APC + AXIN1/AXIN2 + CTNNB1 -> TCF7 group (TCF7, TCF7L1, TCF7L2, LEF1)

Genes
  CRHR2 (105855107): corticotropin-releasing factor receptor 2 [K04579]
  CREB5 (105855129): cyclic AMP-responsive element-binding protein 5 [K09047]
  NCEH1 (105855431): neutral cholesterol ester hydrolase 1 isoform X2 [K14349; EC 3.1.1.-]
  DVL3 (105855775): segment polarity protein dishevelled homolog DVL-3 isoform X1 [K02353]
  CRH (105855914): corticoliberin [K05256]
  RB1 (105855966): retinoblastoma-associated protein isoform X1 [K06618]
  AXIN1 (105856263): axin-1 isoform X1 [K02157]
  CACNA1F (105856433): voltage-dependent L-type calcium channel subunit alpha-1F isoform X1 [K04853]
  AGT (105856439): angiotensinogen [K09821]
  PDE8B (105856524): high affinity cAMP-specific and IBMX-insensitive 3',5'-cyclic phosphodiesterase 8B isoform X1 [K18437; EC 3.1.4.53]
  FZD7 (105856944): frizzled-7 [K02432]
  ITPR2 (105857276): inositol 1,4,5-trisphosphate receptor type 2 isoform X1 [K04959]
  WNT10A (105857652): protein Wnt-10a [K01357]
  WNT6 (105857713): protein Wnt-6 isoform X1 [K00445]
  ATF6B (105858143): cyclic AMP-dependent transcription factor ATF-6 beta isoform X1 [K09049]
  CYP21A2 (105858145): steroid 21-monooxygenase [K00513; EC 1.14.14.16]
  CAMK2B (105858406): calcium/calmodulin-dependent protein kinase type II subunit beta isoform X1 [K04515; EC 2.7.11.17]
  CACNA1I (105858532): voltage-dependent calcium channel T type alpha-1I [K04856]
  ATF4 (105858535): cyclic AMP-dependent transcription factor ATF-4 [K04374]
  FZD9 (105858813): frizzled-9 [K02842]
  CREB3L2 (105859108): cyclic AMP-responsive element-binding protein 3-like protein 2 [K09048]
  CACNA1H (105859583): voltage-dependent T-type calcium channel subunit alpha-1H isoform X1 [K04855]
  ADCY9 (105859653): adenylate cyclase type 9 isoform X2 [K08049; EC 4.6.1.1]
  ADCY2 (105859934): adenylate cyclase type 2 [K08042; EC 4.6.1.1]
  CACNA1S (105859992): LOW QUALITY PROTEIN: voltage-dependent L-type calcium channel subunit alpha-1S [K04857]
  WNT11 (105860401): protein Wnt-11 [K01384]
  FZD4 (105860427): frizzled-4 [K02354]
  APC2 (105860762): adenomatous polyposis coli protein 2 isoform X1 [K02085]
  MC2R (105861032): adrenocorticotropic hormone receptor [K04200]
  PLCB1 (105861219): 1-phosphatidylinositol 4,5-bisphosphate phosphodiesterase beta-1 [K05858; EC 3.1.4.11]
  ITPR3 (105861402): inositol 1,4,5-trisphosphate receptor type 3 [K04960]
  CDKN1A (105861439): cyclin-dependent kinase inhibitor 1 [K06625]
  WNT5B (105861590): protein Wnt-5b isoform X1 [K00444]
  CACNA1C (105861596): voltage-dependent L-type calcium channel subunit alpha-1C isoform X1 [K04850]
  AXIN2 (105861654): axin-2 isoform X1 [K04385]
  PRKACB (105861780): cAMP-dependent protein kinase catalytic subunit beta isoform X2 [K04345; EC 2.7.11.11]
  RASD1 (105861979): dexamethasone-induced Ras-related protein 1 isoform X1 [K07843]
  CYP11A1 (105862155): cholesterol monooxygenase (side-chain-cleaving) [K00498; EC 1.14.15.6]
  WNT8A (105862521): protein Wnt-8a isoform X3 [K00714]
  E2F2 (105863547): transcription factor E2F2 isoform X1 [K09389]
  CRHR1 (105863672): corticotropin-releasing factor receptor 1 isoform X1 [K04578]
  WNT3 (105863673): proto-oncogene Wnt-3 [K00312]
  FH (105863788): fumarate hydratase, mitochondrial [K01679; EC 4.2.1.2]
  GNAI3 (105864008): guanine nucleotide-binding protein G(k) subunit alpha [K04630]
  CREB1 (105864304): cyclic AMP-responsive element-binding protein 1 isoform X1 [K05870]
  FZD5 (105864316): frizzled-5 [K02375]
  WNT7A (105864522): protein Wnt-7a isoform X1 [K00572]
  WNT5A (105864858): protein Wnt-5a isoform X1 [K00444]
  CDK2 (105864946): cyclin-dependent kinase 2 isoform X1 [K02206; EC 2.7.11.22]
  ATF2 (105865052): LOW QUALITY PROTEIN: cyclic AMP-dependent transcription factor ATF-2 [K04450]
  E2F3 (105865199): transcription factor E2F3 isoform X1 [K06620]
  E2F1 (105866012): transcription factor E2F1 [K17454]
  ADCY4 (105866617): adenylate cyclase type 4 isoform X1 [K08044; EC 4.6.1.1]
  WNT7B (105867344): protein Wnt-7b isoform X1 [K00572]
  WNT16 (105867353): protein Wnt-16 [K01558]
  ADCY6 (105867497): adenylate cyclase type 6 isoform X1 [K08046; EC 4.6.1.1]
  AIP (105867505): AH receptor-interacting protein isoform X1 [K17767]
  CCND1 (105867511): G1/S-specific cyclin-D1 [K04503]
  KCNA4 (105867792): potassium voltage-gated channel subfamily A member 4 [K04877]
  PRKACA (105867963): cAMP-dependent protein kinase catalytic subunit alpha isoform X1 [K04345; EC 2.7.11.11]
  PBX1 (105868051): pre-B-cell leukemia transcription factor 1 isoform X2 [K09355]
  MAP2K1 (105868083): dual specificity mitogen-activated protein kinase kinase 1 [K04368; EC 2.7.12.2]
  WNT10B (105868496): protein Wnt-10b [K01357]
  RBBP5 (105868585): retinoblastoma-binding protein 5 isoform X2 [K14961]
  GNAQ (105868697): guanine nucleotide-binding protein G(q) subunit alpha [K04634]
  CAMK2G (105868864): calcium/calmodulin-dependent protein kinase type II subunit gamma isoform X1 [K04515; EC 2.7.11.17]
  WNT1 (105869202): proto-oncogene Wnt-1 [K03209]
  KMT2D (105869278): histone-lysine N-methyltransferase 2D isoform X1 [K09187; EC 2.1.1.354]
  WNT2 (105869373): protein Wnt-2 isoform X1 [K00182]
  ITPR1 (105869384): LOW QUALITY PROTEIN: inositol 1,4,5-trisphosphate receptor type 1 [K04958]
  HSD3B2 (105869786): 3 beta-hydroxysteroid dehydrogenase/Delta 5-->4-isomerase type 2 isoform X1 [K00070; EC 1.1.1.145, 5.3.3.1]
  TCF7 (105869975): LOW QUALITY PROTEIN: transcription factor 7 [K02620]
  NR4A1 (105870310): nuclear receptor subfamily 4 group A member 1 [K04465]
  ASH2L (105870390): set1/Ash2 histone methyltransferase complex subunit ASH2 isoform X1 [K14964]
  STAR (105870391): steroidogenic acute regulatory protein, mitochondrial [K16931]
  PDE8A (105870579): high affinity cAMP-specific and IBMX-insensitive 3',5'-cyclic phosphodiesterase 8A isoform X1 [K18437; EC 3.1.4.53]
  ADCY1 (105870668): LOW QUALITY PROTEIN: adenylate cyclase type 1 [K08041; EC 4.6.1.1]
  MAPK6 (105870697): mitogen-activated protein kinase 1/3 [K04371; EC 2.7.11.24]
  USP8 (105870713): ubiquitin carboxyl-terminal hydrolase 8 isoform X1 [K11839; EC 3.4.19.12]
  SP1 (105870777): transcription factor Sp1 [K04684]
  APC (105870856): adenomatous polyposis coli protein isoform X1 [K02085]
  ARMC5 (105871031): armadillo repeat-containing protein 5 isoform X1 [K22499]
  MAPK3 (105871124): mitogen-activated protein kinase 3 [K04371; EC 2.7.11.24]
  FZD8 (105871982): LOW QUALITY PROTEIN: frizzled-8 [K02375]
  LEF1 (105872329): lymphoid enhancer-binding factor 1 isoform X1 [K04492]
  PLCB2 (105872433): 1-phosphatidylinositol 4,5-bisphosphate phosphodiesterase beta-2 isoform X1 [K05858; EC 3.1.4.11]
  FZD10 (105872762): frizzled-10 [K02842]
  ARNT (105873069): LOW QUALITY PROTEIN: aryl hydrocarbon receptor nuclear translocator [K09097]
  BRAF (105873244): serine/threonine-protein kinase B-raf isoform X1 [K04365; EC 2.7.11.1]
  WNT4 (105873607): protein Wnt-4 isoform X1 [K00408]
  WNT8B (105873639): protein Wnt-8b isoform X1 [K00714]
  CREB3L3 (105873936): cyclic AMP-responsive element-binding protein 3-like protein 3 isoform X1 [K09048]
  MAP2K2 (105873938): dual specificity mitogen-activated protein kinase kinase 2 [K04369; EC 2.7.12.2]
  GNA11 (105873966): guanine nucleotide-binding protein subunit alpha-11 [K04635]
  CDKN2B (105874193): cyclin-dependent kinase 4 inhibitor B [K04685]
  105874194: cyclin-dependent kinase inhibitor 2A [K06621]
  CREB3 (105874305): cyclic AMP-responsive element-binding protein 3 [K09048]
  CYP17A1 (105874387): steroid 17alpha-monooxygenase / 17alpha-hydroxyprogesterone deacetylase [K00512; EC 1.14.14.19, 1.14.14.32]
  CTNNB1 (105874413): catenin beta-1 [K02105]
  GNAS (105874518): guanine nucleotide-binding protein G(s) subunit alpha [K04632]
  105874520: guanine nucleotide-binding protein G(s) subunit alpha [K04632]
  GNAI2 (105874990): guanine nucleotide-binding protein G(i) subunit alpha-2 [K04630]
  CACNA1D (105875072): voltage-dependent L-type calcium channel subunit alpha-1D isoform X1 [K04851]
  TCF7L2 (105875160): transcription factor 7-like 2 isoform X1 [K04491]
  NR5A1 (105875180): steroidogenic factor 1 [K08560]
  CCNE2 (105875662): G1/S-specific cyclin-E2 isoform X1 [K06626]
  KMT2A (105876097): LOW QUALITY PROTEIN: histone-lysine N-methyltransferase 2A [K09186; EC 2.1.1.354]
  TCF7L1 (105876584): transcription factor 7-like 1 isoform X1 [K04490]
  CDKN1B (105876702): cyclin-dependent kinase inhibitor 1B [K06624]
  CCNE1 (105877006): G1/S-specific cyclin-E1 [K06626]
  FZD3 (105877164): LOW QUALITY PROTEIN: frizzled-3 [K02329]
  EGFR (105877217): epidermal growth factor receptor isoform X1 [K04361; EC 2.7.10.1]
  CDKN2C (105877534): cyclin-dependent kinase 4 inhibitor C [K06622]
  DVL1 (105877644): segment polarity protein dishevelled homolog DVL-1 isoform X1 [K02353]
  MAPK1 (105877796): mitogen-activated protein kinase 1 [K04371; EC 2.7.11.24]
  DVL2 (105877972): segment polarity protein dishevelled homolog DVL-2 isoform X1 [K02353]
  CDK4 (105877995): cyclin-dependent kinase 4 [K02089; EC 2.7.11.22]
  105878054: fumarate hydratase, class II [K01679; EC 4.2.1.2]
  PLCB3 (105878468): 1-phosphatidylinositol 4,5-bisphosphate phosphodiesterase beta-3 [K05858; EC 3.1.4.11]
  MEN1 (105878491): menin isoform X1 [K14970]
  WNT2B (105878754): protein Wnt-2b isoform X1 [K00182]
  RAP1A (105878770): ras-related protein Rap-1A isoform X1 [K04353]
  WNT9A (105878831): protein Wnt-9a isoform X1 [K01064]
  AIPL1 (105879129): aryl-hydrocarbon-interacting protein-like 1 [K17767]
  GNAI1 (105879338): guanine nucleotide-binding protein G(i) subunit alpha-1 [K04630]
  FZD1 (105879391): frizzled-1 [K02432]
  CDK6 (105879410): cyclin-dependent kinase 6 [K02091; EC 2.7.11.22]
  CAMK2D (105879489): calcium/calmodulin-dependent protein kinase type II subunit delta isoform X2 [K04515; EC 2.7.11.17]
  ADCY5 (105879870): LOW QUALITY PROTEIN: adenylate cyclase type 5 [K08045; EC 4.6.1.1]
  WDR5B (105879886): WD repeat-containing protein 5B [K14963]
  GSK3B (105879917): glycogen synthase kinase-3 beta isoform X1 [K03083; EC 2.7.11.26]
  PLCB4 (105880040): 1-phosphatidylinositol 4,5-bisphosphate phosphodiesterase beta-4 [K05858; EC 3.1.4.11]
  MRAP (105880116): LOW QUALITY PROTEIN: melanocortin-2 receptor accessory protein [K22398]
  AHR (105880194): aryl hydrocarbon receptor [K09093]
  KCNK2 (105880580): potassium channel subfamily K member 2 isoform X1 [K04913]
  WDR5 (105880815): WD repeat-containing protein 5 [K14963]
  SCARB1 (105880850): scavenger receptor class B member 1 isoform X1 [K13885]
  ORAI1 (105880911): calcium release-activated calcium channel protein 1 [K16056]
  RAP1B (105880992): ras-related protein Rap-1b [K07836]
  WNT9B (105881062): wingless-type MMTV integration site family, member 9 [K01064]
  AGTR1 (105881238): type-1 angiotensin II receptor [K04166]
  FZD6 (105882153): frizzled-6 isoform X1 [K02376]
  ADCY8 (105882731): adenylate cyclase type 8 isoform X1 [K08048; EC 4.6.1.1]
  PDE11A (105883021): dual 3',5'-cyclic-AMP and -GMP phosphodiesterase 11A isoform X1 [K13298; EC 3.1.4.17, 3.1.4.35]
  WNT9B (105883515): protein Wnt-9b [K01064]
  FZD2 (105883521): frizzled-2 [K02235]
  POMC (105884309): pro-opiomelanocortin [K05228]
  ADCY3 (105884349): adenylate cyclase type 3 [K08043; EC 4.6.1.1]
  KCNK3 (105884378): potassium channel subfamily K member 3 isoform X1 [K04914]
  ADCY7 (105884745): adenylate cyclase type 7 isoform X1 [K08047; EC 4.6.1.1]
  CACNA1G (105885120): voltage-dependent T-type calcium channel subunit alpha-1G isoform X1 [K04854]
  CREB3L1 (105885209): cyclic AMP-responsive element-binding protein 3-like protein 1 isoform X1 [K09048]
  LDLR (105885441): LOW QUALITY PROTEIN: low-density lipoprotein receptor [K12473]
  CAMK2A (105885735): calcium/calmodulin-dependent protein kinase (CaM kinase) II [K04515; EC 2.7.11.17]
  CREB3L4 (105885942): cyclic AMP-responsive element-binding protein 3-like protein 4 [K09048]

Compounds on the reference map, across all species
AMP; Calcium cation; Cholesterol; Potassium cation; Progesterone; 3',5'-Cyclic AMP; Cortisol; 17alpha-Hydroxyprogesterone; D-myo-Inositol 1,4,5-trisphosphate; Pregnenolone; 17alpha-Hydroxypregnenolone; 11-Deoxycortisol; 2,3,7,8-Tetrachlorodibenzodioxin

This pathway is Cushing syndrome - Microcebus murinus (gray mouse lemur).
KEGG pathway mmur04934
Class: Human Diseases > Endocrine and metabolic disease

Cushing syndrome (CS) is a rare disorder resulting from prolonged exposure to excess glucocorticoids via exogenous and endogenous sources. The typical clinical features of CS are related to hypercortisolism and include accumulation of central fat, moon facies, neuromuscular weakness, osteoporosis or bone fractures, metabolic complications, and mood changes. Traditionally, endogenous CS is classified as adrenocorticotropic hormone (ACTH)-dependent (about 80%) or ACTH- independent (about 20%). Among ACTH-dependent forms, pituitary corticotroph adenoma (Cushing's disease) is most common. Most pituitary tumors are sporadic, resulting from monoclonal expansion of a single mutated cell. Recently recurrent activating somatic driver mutations in the ubiquitin-specific protease 8 gene (USP8) were identified in almost half of corticotroph adenoma. Germline mutations in MEN1 (encoding menin), AIP (encoding aryl-hydrocarbon receptor-interacting protein), PRKAR1A (encoding cAMP-dependent protein kinase type I alpha regulatory subunit) and CDKN1B (encoding cyclin-dependent kinase inhibitor 1B; also known as p27 Kip1) have been identified in familial forms of pituitary adenomas. However, the frequency of familial pituitary adenomas is less than 5% in patients with pituitary adenomas. Among ACTH-independent CS, adrenal adenoma is most common. Rare adrenal causes of CS include primary bilateral macronodular adrenal hyperplasia (BMAH) or primary pigmented nodular adrenocortical disease (PPNAD).

Diseases
  Cushing syndrome (H01431)

Related pathways
  Citrate cycle (TCA cycle); Steroid hormone biosynthesis; Calcium signaling pathway; cAMP signaling pathway; Cell cycle; Wnt signaling pathway; Cortisol synthesis and secretion; Aldosterone-regulated sodium reabsorption
